Organism: Brassica rapa
Source: MapMan bin assignment (PLAZA 5.0)

Genes assigned to this bin (5):
BraA02t05362Z, BraA02t05651Z, BraA03t10656Z, BraA04t17891Z, BraA06t25296Z

MapMan bin: Clade-specific metabolism > Brassicaceae > glucosinolate degradation > nitrilase
Identifier: 30.1.2.5
Parent bin: Clade-specific metabolism > Brassicaceae > glucosinolate degradation
